Lipid metabolism > glycerolipid biosynthesis > phosphatidylcholine > phosphatidylcholine:diacylglycerol cholinephosphotransferase (PDCT)
Lotus japonicus, MapMan bin assignment (PLAZA 5.0)

Identifier: 5.2.5.7
Parent bin: Lipid metabolism > glycerolipid biosynthesis > phosphatidylcholine

Genes assigned to this bin (3):
- Lj3g0004144
- LjContig00542g0021230
- Lj3g0021663
